FMN biosynthesis in Aureitalea marina

Class: Cofactor biosynthesis. Proteins placed by automatic annotation (unreviewed entries).

Sub-pathway: FMN from riboflavin (ATP route)
Step 1 of 1: riboflavin kinase (EC 2.7.1.26); FAD synthase (EC 2.7.7.2). Genes: BST85_10385 (A0A2S7KRJ1)
  riboflavin + ATP = FMN + ADP + H(+) [RHEA:14357]
  FMN + ATP + H(+) = FAD + diphosphate [RHEA:17237]
